Glutamate metabolism in Acidovorax delafieldii CCH4 A2
Subsystem of EMBL GEMs Acidovorax delafieldii CCH4 A2, a genome-scale metabolic model of Acidovorax delafieldii CCH4 A2. It holds 6 reactions and 7 genes.
The model file names no subsystems; reactions are grouped by the subsystem or pathway that their identifiers have in BiGG, VMH, KEGG or MetaCyc, so a group may be only a fragment of its pathway.

1. Glutamine synthetase (GLNS), EC 6.3.1.2
   ATP + L-Glutamate + Ammonium => ADP + L-Glutamine + H+ + Phosphate  (cytosol)
   Genes: WP_060977473.1

2. Glutaminase (GLUN), EC 6.3.5.5
   L-Glutamine + H2O => L-Glutamate + Ammonium  (cytosol)
   Genes: WP_060978574.1

3. Glutamate dehydrogenase  NAD (GLUDxi), EC 1.4.1.4
   L-Glutamate + H2O + NAD+ => 2-Oxoglutarate + H+ + NADH + Ammonium  (cytosol)
   Genes: WP_060979736.1 or WP_060980136.1

4. Glutamate dehydrogenase (NADP) (GLUDy), EC 1.4.1.4
   L-Glutamate + H2O + NADP+ <=> 2-Oxoglutarate + H+ + NADPH + Ammonium  (cytosol)
   Genes: WP_060980136.1

5. Glutamate synthase  NADH2 (GLUSx), EC 1.4.1.14
   2-Oxoglutarate + L-Glutamine + H+ + NADH => 2 L-Glutamate + NAD+  (cytosol)
   Genes: WP_060977735.1 and WP_060979230.1

6. Glutamate synthase (NADPH) (GLUSy), EC 1.4.1.13
   2-Oxoglutarate + L-Glutamine + H+ + NADPH => 2 L-Glutamate + NADP+  (cytosol)
   Genes: (WP_060977735.1 and WP_060979230.1) or (WP_060979230.1 and WP_060979259.1)

Genes: WP_060977473.1, WP_060979736.1, WP_060980136.1, WP_060978574.1, WP_060977735.1, WP_060979230.1, WP_060979259.1